MapMan bin: Carbohydrate metabolism > starch metabolism > degradation > phosphorylation > dikinase regulator (ESV1)
Species: Lotus japonicus
Database: MapMan bin assignment (PLAZA 5.0)
Identifier: 3.2.3.1.3
Parent bin: Carbohydrate metabolism > starch metabolism > degradation > phosphorylation

Genes assigned to this bin (1):
- Lj1g0005022
